A KEGG organism pathway
Organism: Paremcibacter congregatus (Prokaryotes > Bacteria > Alphaproteobacteria > Paremcibacter)
Derived from the reference map by orthology, which does not show that the pathway is active here.

Reactions:
- 1-Hydroxymethylnaphthalene => 1-Naphthaldehyde. 1-Hydroxymethylnaphthalene + NAD+ <=> 1-Naphthaldehyde + NADH + H+ (R06917, EC 1.1.1.1). Catalysed by S-(hydroxymethyl)glutathione dehydrogenase / alcohol dehydrogenase: FIV45_14110; alcohol dehydrogenase, propanol-preferring: FIV45_05355.
- (2-Naphthyl)methanol => 2-Naphthaldehyde. (2-Naphthyl)methanol + NAD+ <=> 2-Naphthaldehyde + NADH + H+ (R06927, EC 1.1.1.1). Catalysed by S-(hydroxymethyl)glutathione dehydrogenase / alcohol dehydrogenase: FIV45_14110; alcohol dehydrogenase, propanol-preferring: FIV45_05355.

Name of this pathway: Naphthalene degradation - Paremcibacter congregatus
KEGG pathway ecog00626
Class: Metabolism > Xenobiotics biodegradation and metabolism
